One subsystem of EMBL GEMs Fervidobacterium nodosum Rt17 B1, a genome-scale metabolic model of Fervidobacterium nodosum Rt17 B1: 47 reactions and 12 genes.
The model file names no subsystems; reactions are grouped by the subsystem or pathway that their identifiers have in BiGG, VMH, KEGG or MetaCyc, so a group may be only a fragment of its pathway.

1. 1,2 diacylglycerol transport via flipping (periplasm to cytoplasm, n-C18:0)
   1,2-Diacyl-sn-glycerol (dioctadecanoyl, n-C18:0) [periplasm] => 1,2-Diacyl-sn-glycerol (dioctadecanoyl, n-C18:0) [cytosol]

2. 2-Acyl-sn-glycero-3-phosphatidate (n-C12:0) transporter via facilitated diffusion (periplasm)
   2-dodecanoyl-sn-glycerol 3-phosphate [periplasm] => 2-dodecanoyl-sn-glycerol 3-phosphate [cytosol]

3. 2-Acyl-sn-glycero-3-phosphatidate (n-C16:1) transporter via facilitated diffusion (periplasm)
   2-hexadec-9-enoyl-sn-glycerol 3-phosphate [periplasm] => 2-hexadec-9-enoyl-sn-glycerol 3-phosphate [cytosol]

4. 2-Acyl-sn-glycero-3-phosphatidate (n-C18:0) transporter via facilitated diffusion (periplasm)
   2-octadecanoyl-sn-glycerol 3-phosphate [periplasm] => 2-octadecanoyl-sn-glycerol 3-phosphate [cytosol]

5. 2-Acyl-sn-glycero-3-phosphatidate (n-C18:1) transporter via facilitated diffusion (periplasm)
   2-octadec-11-enoyl-sn-glycerol 3-phosphate [periplasm] => 2-octadec-11-enoyl-sn-glycerol 3-phosphate [cytosol]

6. 2-Acyl-sn-glycero-3-phosphoethanolamine (n-C12:0) transporter via facilitated diffusion (periplasm)
   2-Acyl-sn-glycero-3-phosphoethanolamine (n-C12:0) [periplasm] => 2-Acyl-sn-glycero-3-phosphoethanolamine (n-C12:0) [cytosol]

7. 2-Acyl-sn-glycero-3-phosphoethanolamine (n-C14:0) transporter via facilitated diffusion (periplasm)
   2-Acyl-sn-glycero-3-phosphoethanolamine (n-C14:0) [periplasm] => 2-Acyl-sn-glycero-3-phosphoethanolamine (n-C14:0) [cytosol]

8. 2-Acyl-sn-glycero-3-phosphoethanolamine (n-C14:1) transporter via facilitated diffusion (periplasm)
   2-Acyl-sn-glycero-3-phosphoethanolamine (n-C14:1) [periplasm] => 2-Acyl-sn-glycero-3-phosphoethanolamine (n-C14:1) [cytosol]

9. 2-Acyl-sn-glycero-3-phosphoethanolamine (n-C16:0) transporter via facilitated diffusion (periplasm)
   2-Acyl-sn-glycero-3-phosphoethanolamine (n-C16:0) [periplasm] => 2-Acyl-sn-glycero-3-phosphoethanolamine (n-C16:0) [cytosol]

10. 2-Acyl-sn-glycero-3-phosphoethanolamine (n-C18:0) transporter via facilitated diffusion (periplasm)
   2-Acyl-sn-glycero-3-phosphoethanolamine (n-C18:0) [periplasm] => 2-Acyl-sn-glycero-3-phosphoethanolamine (n-C18:0) [cytosol]

11. 2-Acyl-sn-glycero-3-phosphoethanolamine (n-C18:1) transporter via facilitated diffusion (periplasm)
   2-Acyl-sn-glycero-3-phosphoethanolamine (n-C18:1) [periplasm] => 2-Acyl-sn-glycero-3-phosphoethanolamine (n-C18:1) [cytosol]

12. 2-Acyl-sn-glycero-3-phosphoglycerol (n-C12:0) transporter via facilitated diffusion (periplasm)
   2-Acyl-sn-glycero-3-phosphoglycerol (n-C12:0) [periplasm] => 2-Acyl-sn-glycero-3-phosphoglycerol (n-C12:0) [cytosol]

13. 2-Acyl-sn-glycero-3-phosphoglycerol (n-C16:0) transporter via facilitated diffusion (periplasm)
   2-Acyl-sn-glycero-3-phosphoglycerol (n-C16:0) [periplasm] => 2-Acyl-sn-glycero-3-phosphoglycerol (n-C16:0) [cytosol]

14. Na+/Isovalerate symport (periplasm)
   Sodium [periplasm] + 3-Methylbutanoic acid [periplasm] => Sodium [cytosol] + 3-Methylbutanoic acid [cytosol]

15. Adenine transport via proton symport (reversible) (periplasm)
   Adenine [periplasm] + H+ [periplasm] <=> Adenine [cytosol] + H+ [cytosol]
   Genes: WP_011993362.1

16. D-alanyl-D-alanine (DalaDala) transport via ABC system (periplasm)
   ATP [cytosol] + H2O [cytosol] + D-Alanyl-D-alanine [periplasm] => ADP [cytosol] + D-Alanyl-D-alanine [cytosol] + H+ [cytosol] + Phosphate [cytosol]

17. L-arginine transport via ABC system (periplasm), EC 3.6.3.21
   ATP [cytosol] + H2O [cytosol] + L-Arginine [periplasm] => ADP [cytosol] + L-Arginine [cytosol] + H+ [cytosol] + Phosphate [cytosol]
   Genes: WP_011994220.1 and WP_011994221.1

18. D-alanine transport in via proton symport (periplasm)
   D-Alanine [periplasm] + H+ [periplasm] => D-Alanine [cytosol] + H+ [cytosol]

19. Iron (III) transport via ABC system (GTP) (periplasm)
   GTP [cytosol] + H2O [cytosol] + Fe3+ [periplasm] => Fe3+ [cytosol] + GDP [cytosol] + H+ [cytosol] + Phosphate [cytosol]
   Genes: WP_011993551.1

20. D-gluconate transport via proton symport, reversible (periplasm)
   D-Gluconate [periplasm] + H+ [periplasm] <=> D-Gluconate [cytosol] + H+ [cytosol]
   Genes: WP_011994409.1

21. D-glucuronate transport via proton symport, reversible (periplasm)
   D-Glucuronate [periplasm] + H+ [periplasm] <=> D-Glucuronate [cytosol] + H+ [cytosol]
   Genes: WP_011994305.1

22. Glycerol transport via channel (periplasm)
   Glycerol [cytosol] <=> Glycerol [periplasm]
   Genes: none (spontaneous)

23. H2O transport via diffusion (periplasm)
   H2O [periplasm] <=> H2O [cytosol]
   Genes: none (spontaneous)

24. L-histidine transport via ABC system (periplasm), EC 3.6.3.21
   ATP [cytosol] + H2O [cytosol] + L-Histidine [periplasm] => ADP [cytosol] + H+ [cytosol] + L-Histidine [cytosol] + Phosphate [cytosol]
   Genes: WP_011994220.1 and WP_011994221.1

25. L-lysine transport via ABC system (periplasm), EC 3.6.3.21
   ATP [cytosol] + H2O [cytosol] + L-Lysine [periplasm] => ADP [cytosol] + H+ [cytosol] + L-Lysine [cytosol] + Phosphate [cytosol]
   Genes: WP_011994220.1 and WP_011994221.1

26. Phosphatidate transport via ABC system (n-C12:0, periplasm)
   ATP [cytosol] + H2O [cytosol] + 1,2-didodecanoyl-sn-glycerol 3-phosphate [cytosol] => ADP [cytosol] + H+ [cytosol] + Phosphate [cytosol] + 1,2-didodecanoyl-sn-glycerol 3-phosphate [periplasm]
   Genes: WP_011993338.1

27. Phosphatidate transport via ABC system (n-C18:1, periplasm)
   ATP [cytosol] + H2O [cytosol] + 1,2-dioctadec-11-enoyl-sn-glycerol 3-phosphate [cytosol] => ADP [cytosol] + H+ [cytosol] + Phosphate [cytosol] + 1,2-dioctadec-11-enoyl-sn-glycerol 3-phosphate [periplasm]
   Genes: WP_011993338.1

28. Phosphatidylethanolamine transport via ABC system (n-C12:0, periplasm)
   ATP [cytosol] + H2O [cytosol] + Phosphatidylethanolamine (didodecanoyl, n-C12:0) [cytosol] => ADP [cytosol] + H+ [cytosol] + Phosphate [cytosol] + Phosphatidylethanolamine (didodecanoyl, n-C12:0) [periplasm]
   Genes: WP_011993338.1 or WP_011994228.1

29. Phosphatidylethanolamine transport via ABC system (n-C14:0, periplasm)
   ATP [cytosol] + H2O [cytosol] + Phosphatidylethanolamine (ditetradecanoyl, n-C14:0) [cytosol] => ADP [cytosol] + H+ [cytosol] + Phosphate [cytosol] + Phosphatidylethanolamine (ditetradecanoyl, n-C14:0) [periplasm]
   Genes: WP_011993338.1

30. Phosphatidylethanolamine transport via ABC system (n-C14:1, periplasm)
   ATP [cytosol] + H2O [cytosol] + Phosphatidylethanolamine (ditetradec-7-enoyl, n-C14:1) [cytosol] => ADP [cytosol] + H+ [cytosol] + Phosphate [cytosol] + Phosphatidylethanolamine (ditetradec-7-enoyl, n-C14:1) [periplasm]
   Genes: WP_011993338.1

31. Phosphatidylethanolamine transport via ABC system (n-C16:0, periplasm)
   ATP [cytosol] + H2O [cytosol] + Phosphatidylethanolamine (dihexadecanoyl, n-C16:0) [cytosol] => ADP [cytosol] + H+ [cytosol] + Phosphate [cytosol] + Phosphatidylethanolamine (dihexadecanoyl, n-C16:0) [periplasm]
   Genes: WP_011993338.1 or WP_011994228.1

32. Phosphatidylethanolamine transport via ABC system (n-C18:0, periplasm)
   ATP [cytosol] + H2O [cytosol] + Phosphatidylethanolamine (dioctadecanoyl, n-C18:0) [cytosol] => ADP [cytosol] + H+ [cytosol] + Phosphate [cytosol] + Phosphatidylethanolamine (dioctadecanoyl, n-C18:0) [periplasm]
   Genes: WP_011993338.1 or WP_011994228.1

33. Phosphatidylethanolamine transport via ABC system (n-C18:1, periplasm)
   ATP [cytosol] + H2O [cytosol] + Phosphatidylethanolamine (dioctadec-11-enoyl, n-C18:1) [cytosol] => ADP [cytosol] + H+ [cytosol] + Phosphate [cytosol] + Phosphatidylethanolamine (dioctadec-11-enoyl, n-C18:1) [periplasm]
   Genes: WP_011993338.1 or WP_011994228.1

34. Phosphatidylglycerol transport via ABC system (n-C12:0, periplasm)
   ATP [cytosol] + H2O [cytosol] + Phosphatidylglycerol (didodecanoyl, n-C12:0) [cytosol] => ADP [cytosol] + H+ [cytosol] + Phosphate [cytosol] + Phosphatidylglycerol (didodecanoyl, n-C12:0) [periplasm]
   Genes: WP_011993338.1

35. Phosphatidylglycerol transport via ABC system (n-C14:0, periplasm)
   ATP [cytosol] + H2O [cytosol] + Phosphatidylglycerol (ditetradecanoyl, n-C14:0) [cytosol] => ADP [cytosol] + H+ [cytosol] + Phosphate [cytosol] + Phosphatidylglycerol (ditetradecanoyl, n-C14:0) [periplasm]
   Genes: WP_011993338.1

36. Phosphatidylglycerol transport via ABC system (n-C16:0, periplasm)
   ATP [cytosol] + H2O [cytosol] + Phosphatidylglycerol (dihexadecanoyl, n-C16:0) [cytosol] => ADP [cytosol] + H+ [cytosol] + Phosphate [cytosol] + Phosphatidylglycerol (dihexadecanoyl, n-C16:0) [periplasm]
   Genes: WP_011993338.1

37. Phosphatidylglycerol transport via ABC system (n-C16:1, periplasm)
   ATP [cytosol] + H2O [cytosol] + Phosphatidylglycerol (dihexadec-9-enoyl, n-C16:1) [cytosol] => ADP [cytosol] + H+ [cytosol] + Phosphate [cytosol] + Phosphatidylglycerol (dihexadec-9-enoyl, n-C16:1) [periplasm]
   Genes: WP_011993338.1

38. Phosphatidylglycerol transport via ABC system (n-C18:0, periplasm)
   ATP [cytosol] + H2O [cytosol] + Phosphatidylglycerol (dioctadecanoyl, n-C18:0) [cytosol] => ADP [cytosol] + H+ [cytosol] + Phosphate [cytosol] + Phosphatidylglycerol (dioctadecanoyl, n-C18:0) [periplasm]
   Genes: WP_011993338.1

39. Phosphatidylglycerophosphate transport via ABC system (n-C16:1, periplasm)
   ATP [cytosol] + H2O [cytosol] + Phosphatidylglycerophosphate (dihexadec-9-enoyl, n-C16:1) [cytosol] => ADP [cytosol] + H+ [cytosol] + Phosphate [cytosol] + Phosphatidylglycerophosphate (dihexadec-9-enoyl, n-C16:1) [periplasm]
   Genes: WP_011993338.1 or WP_011994228.1

40. Phosphatidylglycerophosphate transport via ABC system (n-C18:0, periplasm)
   ATP [cytosol] + H2O [cytosol] + Phosphatidylglycerophosphate (dioctadecanoyl, n-C18:0) [cytosol] => ADP [cytosol] + H+ [cytosol] + Phosphate [cytosol] + Phosphatidylglycerophosphate (dioctadecanoyl, n-C18:0) [periplasm]
   Genes: WP_011993338.1 or WP_011994228.1

41. Phosphate transport in via three Na+ symporter (periplasm)
   3 Sodium [periplasm] + Phosphate [periplasm] => 3 Sodium [cytosol] + Phosphate [cytosol]

42. Inorganic diphosphatase (one proton translocation) (periplasm), EC 3.6.1.1
   H2O [cytosol] + Diphosphate [cytosol] => 2 Phosphate [cytosol] + H+ [periplasm]
   Genes: WP_011994498.1

43. D-ribose transport via ABC system (periplasm), EC 3.6.3.17
   ATP [cytosol] + H2O [cytosol] + D-Ribose [periplasm] => ADP [cytosol] + H+ [cytosol] + Phosphate [cytosol] + D-Ribose [cytosol]
   Genes: WP_041256990.1

44. D-arabinose transport via proton symport (periplasm)
   H+ [periplasm] + D Arabinose [periplasm] => H+ [cytosol] + D Arabinose [cytosol]

45. D-arabinose transport via proton antiport (periplasm)
   H+ [periplasm] + D Arabinose [cytosol] => H+ [cytosol] + D Arabinose [periplasm]
   Genes: WP_011993473.1

46. Glutathione export via ABC system (cytoplasm to periplasm)
   ATP [cytosol] + Reduced glutathione [cytosol] + H2O [cytosol] => ADP [cytosol] + H+ [cytosol] + Phosphate [cytosol] + Reduced glutathione [periplasm]
   Genes: WP_049751095.1

47. Reduced glutathione via ABC system (periplasm)
   ATP [cytosol] + H2O [cytosol] + Reduced glutathione [periplasm] => ADP [cytosol] + Reduced glutathione [cytosol] + H+ [cytosol] + Phosphate [cytosol]

Subsystem: Transport, Inner Membrane